Nucleotide interconversion in Lactobacillus plantarum ZJ316
Subsystem of AGORA2 Lactobacillus plantarum ZJ316, a genome-scale metabolic model of Lactobacillus plantarum ZJ316, version 2.01. It holds 78 reactions and 58 genes.
Reactions are grouped by the subsystem they have in other AGORA2 strains.

reaction | equation | compartment | EC | gene rule | PMID
23PDE2: 2,3-Cyclic UMP 3-nucleotidohydrolase | 2,3-cyclic UMP(1-) + Water → 3-UMP(2-) + proton | cytoplasm | 3.1.4.16 | ZJ316_RS00185 | -
23PDE4: 2,3-Cyclic CMP 3-nucleotidohydrolase | 2,3-Cyclic CMP + Water → 3-cmp + proton | cytoplasm | 3.1.4.16 | ZJ316_RS00185 | -
23PDE7: 2,3-Cyclic AMP 3-nucleotidohydrolase | 2,3-Cyclic AMP + Water → 3-AMP(2-) + proton | cytoplasm | 3.1.4.16 | ZJ316_RS00185 | -
23PDE9: 2,3-Cyclic GMP 3-nucleotidohydrolase | 2,3-Cyclic GMP + Water → 3-GMP + proton | cytoplasm | 3.1.4.16 | ZJ316_RS00185 | -
ADK1: Adenylate Kinase | AMP + ATP ⇌ 2 ADP | cytoplasm | 2.7.4.3 | 1284663.3.1080_17.peg | -
ADK3: Adentylate Kinase (GTP) | AMP + GTP ⇌ ADP + GDP | cytoplasm | 2.7.4.10, 2.7.4.4 | 1284663.3.1080_17.peg | -
ADPRDP: ADPribose Diphosphatase | ADPribose + Water → AMP + 2 proton + alpha-D-Ribose 5-phosphate | cytoplasm | 3.6.1.13 | WP_003640847.1 or ZJ316_RS12730 or ZJ316_RS10415 | -
BPNT: 3, 5-Bisphosphate Nucleotidase | Water + adenosine 3,5-bismonophosphate(4-) → AMP + hydrogenphosphate | cytoplasm | 3.1.3.7, 3.1.3.97 | - | -
CNNH: 3,5-Cyclic-nucleotide 5-nucleotidohydrolase | 3,5-Cyclic nucleotide + Water ⇌ Nucleoside 5-phosphate | cytoplasm | - | WP_043992936.1 or ZJ316_RS14770 | -
CYTDK1: ATPcytidine 5-Phosphotransferase | ATP + Cytidine → ADP + CMP + proton | cytoplasm | 2.7.1.213, 2.7.1.48 | ZJ316_RS07535 or udk [WP_003640313.1] | -
CYTDK2: cytidine kinase (GTP) | Cytidine + GTP → CMP + GDP + proton | cytoplasm | 2.7.1.213, 2.7.1.48 | ZJ316_RS07535 or udk [WP_003640313.1] | -
CYTK1: Cytidylate Kinase (CMP) | ATP + CMP ⇌ ADP + CDP | cytoplasm | 2.7.4.14, 2.7.4.25 | cmk [WP_003640590.1] or ZJ316_RS08910 | -
ADK5: adenylate kinase (CTP) | AMP + CTP ⇌ ADP + CDP | cytoplasm | - | 1284663.3.1080_17.peg | -
NDPK3: Nucleoside-Diphosphate Kinase (ATP:CDP) | ATP + CDP ⇌ ADP + CTP | cytoplasm | 2.7.4.6 | ZJ316_RS02110 or WP_011100930.1 | -
RNTR3: ribonucleoside-triphosphate reductase (CTP) | CTP + Reduced thioredoxin → dCTP + Water + Oxidized thioredoxin | cytoplasm | 1.17.4.2 | ZJ316_RS13405 | -
ADK8: adenylate kinase (dCTP) | AMP + dCTP ⇌ ADP + dCDP | cytoplasm | - | 1284663.3.1080_17.peg | -
CYTK2: Cytidylate Kinase (dCMP) | ATP + dCMP ⇌ ADP + dCDP | cytoplasm | 2.7.4.13, 2.7.4.14, 2.7.4.25 | ZJ316_RS08910 or cmk [WP_003640590.1] | -
NDPK7: Nucleoside-Diphosphate Kinase (ATP:dCDP) | ATP + dCDP ⇌ ADP + dCTP | cytoplasm | 2.7.4.6 | ZJ316_RS02110 or WP_011100930.1 | -
RNDR3: Ribonucleoside-Diphosphate Reductase (CDP) | CDP + Reduced thioredoxin → dCDP + Water + Oxidized thioredoxin | cytoplasm | 1.17.4.1 | (ZJ316_RS03675 or ZJ316_RS15575 or ZJ316_RS15400) and (ZJ316_RS15410 or ZJ316_RS12370) and (ZJ316_RS15405 or ZJ316_RS03680) | -
DURIK1: Deoxyuridine Kinase (ATP:Deoxyuridine) | ATP + Deoxyuridine → ADP + dUMP + proton | cytoplasm | 2.7.1.145, 2.7.1.21 | ZJ316_RS11340 or C7M33_RS01535 [WP_003644660.1] or WP_015380203.1 | -
TMDS: Thymidylate Synthase | dUMP + 5,10-Methylenetetrahydrofolate → 7,8-Dihydrofolate + dTMP | cytoplasm | 2.1.1.45 | 1284663.3.1824_20.peg | -
DTMPK: DTMP Kinase | ATP + dTMP → ADP + dTDP | cytoplasm | 2.7.4.12, 2.7.4.13, 2.7.4.9 | WP_016510978.1 or ZJ316_RS03720 | -
ADK10: adenylate kinase (dTTP) | AMP + dTTP ⇌ ADP + dTDP | cytoplasm | - | 1284663.3.1080_17.peg | -
NDPK4: Nucleoside-Diphosphate Kinase (ATP:dTDP) | ATP + dTDP ⇌ ADP + dTTP | cytoplasm | 2.7.4.6 | ZJ316_RS02110 or WP_011100930.1 | -
URIDK3: ATP:dUMP Phosphotransferase | ATP + dUMP ⇌ ADP + dUDP | cytoplasm | 3.2.1.18 | WP_003645788.1 or gmk [WP_003640361.1] or ZJ316_RS04405 or ZJ316_RS07755 | -
ADK11: adenylate kinase (dUTP) | AMP + dUTP ⇌ ADP + dUDP | cytoplasm | - | 1284663.3.1080_17.peg | -
NDPK6: Nucleoside-Diphosphate Kinase (ATP:dUDP) | ATP + dUDP ⇌ ADP + dUTP | cytoplasm | 2.7.4.6 | ZJ316_RS02110 or WP_011100930.1 | -
DURIPP: Deoxyuridine Phosphorylase | Deoxyuridine + hydrogenphosphate ⇌ 2-Deoxy-D-ribose 1-phosphate + uracil | cytoplasm | 2.4.2.1, 2.4.2.2, 2.4.2.3, 2.4.2.4 | WP_003646319.1 | -
INSH: Inosine hydrolase | Water + Inosine → Hypoxanthine + D-ribose | cytoplasm | 3.2.2.8 | ZJ316_RS12080 or ZJ316_RS02650 | -
NDPK1: Nucleoside-Diphosphate Kinase (ATP:GDP) | ATP + GDP ⇌ ADP + GTP | cytoplasm | 2.7.4.6 | ZJ316_RS02110 or WP_011100930.1 | -
NDPK10: Nucleoside-Diphosphate Kinase (ATP:DIDP) | ATP + dIDP ⇌ ADP + dITP(4-) | cytoplasm | 2.7.4.6 | WP_011100930.1 | -
NDPK2: Nucleoside-Diphosphate Kinase (ATP:UDP) | ATP + UDP ⇌ ADP + UTP | cytoplasm | 2.7.4.6 | 1284663.3.440_16.peg | -
CTPS1: CTP Synthase (NH3) | ATP + Ammonium + UTP → ADP + CTP + 2 proton + hydrogenphosphate | cytoplasm | 6.3.4.2 | ZJ316_RS03080 or C7M33_RS09425 [WP_003641033.1] or ZJ316_RS04020 | -
CYTDK4: UTPcytidine 5-phosphotransferase | Cytidine + UTP → CMP + proton + UDP | cytoplasm | 2.7.1.48 | ZJ316_RS07535 or udk [WP_003640313.1] | -
RNTR4: ribonucleoside-triphosphate reductase (UTP) | Reduced thioredoxin + UTP → dUTP + Water + Oxidized thioredoxin | cytoplasm | 1.17.4.2 | ZJ316_RS13405 | -
UTPATPT: Uridine triphosphate:AMP phosphotransferase | AMP + UTP ⇌ ADP + UDP | cytoplasm | 2.7.4.10 | 1284663.3.1080_17.peg | -
NPPH: ATP:nucleoside-phosphate phosphotransferase | ATP + Nucleoside phosphate ⇌ ADP + Nucleoside diphosphate | cytoplasm | - | gmk [WP_003640361.1] or WP_003645788.1 or ZJ316_RS04405 or ZJ316_RS07755 | -
NTD7: 5-Nucleotidase (AMP) | AMP + Water → Adenosine + hydrogenphosphate | cytoplasm | 3.1.3.5 | WP_043992851.1 | -
ADNK1: Adenosine Kinase | Adenosine + ATP → ADP + AMP + proton | cytoplasm | 2.7.1.20, 2.7.1.74 | coaE [WP_003645195.1] or ZJ316_RS07325 | -
PUNP1: Purine-Nucleoside Phosphorylase (Adenosine) | Adenosine + hydrogenphosphate ⇌ Adenine + alpha-D-Ribose 1-phosphate | cytoplasm | 2.4.2.1 | WP_003646319.1 | -
ADD: adenine deaminase | Adenine + Water + proton → Hypoxanthine + Ammonium | cytoplasm | 3.5.4.2 | ZJ316_RS15110 or WP_013355992.1 | -
PUNP7: Purine-Nucleoside Phosphorylase (Xanthosine) | hydrogenphosphate + xanthosine ⇌ alpha-D-Ribose 1-phosphate + Xanthine | cytoplasm | 2.4.2.-, 2.4.2.1 | WP_003646319.1 | -
PDE1: 3, 5-Cyclic-Nucleotide Phosphodiesterase | 3,5-cyclic AMP(1-) + Water → AMP + proton | cytoplasm | 3.1.4.17, 3.1.4.53 | ZJ316_RS14770 or WP_043992936.1 | -
PDE4: 3, 5-Cyclic-Nucleotide Phosphodiesterase | 3,5-cyclic GMP(1-) + Water → GMP + proton | cytoplasm | 3.1.4.17, 3.1.4.35 | WP_043992936.1 or ZJ316_RS14770 | -
GK1: Guanylate Kinase (GMP:ATP) | ATP + GMP ⇌ ADP + GDP | cytoplasm | 2.7.4.8 | gmk [WP_003640361.1] or WP_003645788.1 or ZJ316_RS07755 or ZJ316_RS04405 or gmk [WP_003640361.1] or WP_003645788.1 or ZJ316_RS07755 or ZJ316_RS04405 | -
GK2: guanylate kinase (GMPdATP) | dATP + GMP ⇌ dADP + GDP | cytoplasm | 2.7.4.8 | gmk [WP_003640361.1] or WP_003645788.1 or ZJ316_RS07755 or ZJ316_RS04405 | -
ADK7: adenylate kinase (dATP) | AMP + dATP ⇌ ADP + dADP | cytoplasm | - | 1284663.3.1080_17.peg | -
NDPK8: Nucleoside-Diphosphate Kinase (ATP:dADP) | ATP + dADP ⇌ ADP + dATP | cytoplasm | 2.7.4.6 | ZJ316_RS02110 or WP_011100930.1 | -
r0345: ATP:AMP Phosphotransferase Ec:2.7.4.11 | ATP + dAMP(2-) ⇌ ADP + dADP | cytoplasm | 2.7.4.11 | ZJ316_RS05260 or WP_015379995.1 | -
GMPR: GMP Reductase | GMP + 2 proton + Nicotinamide adenine dinucleotide phosphate - reduced → IMP + Nicotinamide adenine dinucleotide phosphate + Ammonium | cytoplasm | 1.7.1.7 | 1284663.3.3064.peg | -
ADSS: Adenylosuccinate Synthase | L-aspartate + GTP + IMP → N6-(1,2-Dicarboxyethyl)-AMP + GDP + 2 proton + hydrogenphosphate | cytoplasm | 6.3.4.4 | 1284663.3.3063.peg | -
IMPD: IMP Dehydrogenase | Water + IMP + Nicotinamide adenine dinucleotide → proton + Nicotinamide adenine dinucleotide - reduced + Xanthosine 5-phosphate | cytoplasm | 1.1.1.205 | 1284663.3.938_19.peg | -
GMPS2: GMP Synthase | ATP + L-glutamine + Water + Xanthosine 5-phosphate → AMP + L-glutamate + GMP + 2 proton + Diphosphate | cytoplasm | 6.3.5.2 | 1284663.3.2996_18.peg | -
NTD9: 5-Nucleotidase (GMP) | GMP + Water → Guanosine + hydrogenphosphate | cytoplasm | 3.1.3.5 | WP_043992851.1 | -
GNNUC: Guanosine ribohydrolase | Guanosine + Water → Guanine + D-ribose | cytoplasm | 3.2.2.1 | ZJ316_RS02650 or ZJ316_RS12080 | -
r1384: Guanosine Aminohydrolase | Guanosine + Water + proton ⇌ Ammonium + xanthosine | cytoplasm | 3.5.4.15 | WP_003646591.1 or ZJ316_RS11935 | -
XTSNH: Xanthosine hydrolase | Water + xanthosine → D-ribose + Xanthine | cytoplasm | 3.2.2.8 | ZJ316_RS02650 or ZJ316_RS12080 | -
NTD10: 5-Nucleotidase (XMP) | Water + Xanthosine 5-phosphate → hydrogenphosphate + xanthosine | cytoplasm | 3.1.3.5 | WP_043992851.1 | -
RNDR1: Ribonucleoside-Diphosphate Reductase (ADP) | ADP + Reduced thioredoxin → dADP + Water + Oxidized thioredoxin | cytoplasm | 1.17.4.1 | (ZJ316_RS03675 or ZJ316_RS15400 or ZJ316_RS15575) and (ZJ316_RS12370 or ZJ316_RS15410) and (ZJ316_RS03680 or ZJ316_RS15405) | -
RNDR2: Ribonucleoside-Diphosphate Reductase (GDP) | GDP + Reduced thioredoxin → dGDP + Water + Oxidized thioredoxin | cytoplasm | 1.17.4.1 | (ZJ316_RS15575 or ZJ316_RS15400 or ZJ316_RS03675) and (ZJ316_RS15410 or ZJ316_RS12370) and (ZJ316_RS15405 or ZJ316_RS03680) | -
ADK9: adenylate kinase (dGTP) | AMP + dGTP ⇌ ADP + dGDP | cytoplasm | - | 1284663.3.1080_17.peg | -
DGK1: Deoxyguanylate Kinase (dGMP:ATP) | ATP + dGMP ⇌ ADP + dGDP | cytoplasm | 2.7.4.12, 2.7.4.13, 2.7.4.8 | WP_003645788.1 or gmk [WP_003640361.1] or ZJ316_RS04405 or ZJ316_RS07755 or WP_003645788.1 or gmk [WP_003640361.1] or ZJ316_RS07755 or ZJ316_RS04405 | -
NDPK5: Nucleoside-Diphosphate Kinase (ATP:dGDP) | ATP + dGDP ⇌ ADP + dGTP | cytoplasm | 2.7.4.6 | ZJ316_RS02110 or WP_011100930.1 | -
NTPTP1: Nucleoside triphosphate tripolyhydrolase | dGTP + Water → Deoxyguanosine + triphosphate(5-) | cytoplasm | 3.1.5.1 | ZJ316_RS03060 | -
r0456: ATP:Deoxyguanosine 5-Phosphotransferase | ATP + Deoxyguanosine → ADP + dGMP + proton | cytoplasm | 2.7.1.113 | ((C7M33_RS10440 [WP_003641239.1] or C7M33_RS11915 [WP_003643169.1] or ZJ316_RS05060 or ZJ316_RS06515) and (ZJ316_RS06515 or ZJ316_RS05060)) or ZJ316_RS06515 or ZJ316_RS05060 | -
NTD8: 5-Nucleotidase (dGMP) | dGMP + Water → Deoxyguanosine + hydrogenphosphate | cytoplasm | 3.1.3.5, 3.1.3.89 | WP_043992851.1 | -
ADK2: adenylate kinase (Inorganic triphosphate) | AMP + triphosphate(5-) ⇌ ADP + Diphosphate | cytoplasm | 2.7.4.3 | ZJ316_RS05260 or WP_015379995.1 | -
RNDR4: Ribonucleoside-Diphosphate Reductase (UDP) | Reduced thioredoxin + UDP → dUDP + Water + Oxidized thioredoxin | cytoplasm | 1.17.4.1 | (ZJ316_RS15410 or ZJ316_RS12370) and (ZJ316_RS03680 or ZJ316_RS15405) and (ZJ316_RS15575 or ZJ316_RS15400 or ZJ316_RS03675) | -
RNTR1: ribonucleoside-triphosphate reductase (ATP) | ATP + Reduced thioredoxin → dATP + Water + Oxidized thioredoxin | cytoplasm | 1.17.4.2 | ZJ316_RS13405 | -
RNTR2: ribonucleoside-triphosphate reductase (GTP) | GTP + Reduced thioredoxin → dGTP + Water + Oxidized thioredoxin | cytoplasm | 1.17.4.2 | ZJ316_RS13405 | -
SADT: Sulfate Adenylyltransferase | ATP + proton + sulfate → 5-adenylyl sulfate(2-) + Diphosphate | cytoplasm | 2.7.7.4 | 1284663.3.1861_11.peg | -
ADSK: Adenylyl-Sulfate Kinase | 5-adenylyl sulfate(2-) + ATP → ADP + proton + Phosphoadenosine phosphosulfate | cytoplasm | 2.7.1.25 | 1284663.3.1409.peg | -
TMDK1: Thymidine Kinase (ATP:Thymidine) | ATP + Thymidine → ADP + dTMP + proton | cytoplasm | 2.7.1.145, 2.7.1.21 | ZJ316_RS11340 or C7M33_RS01535 [WP_003644660.1] or WP_015380203.1 | -
UMPK: UMP Kinase | ATP + UMP ⇌ ADP + UDP | cytoplasm | 2.7.4.14, 2.7.4.22, 2.7.4.4 | WP_015379995.1 or ZJ316_RS05260 or gmk [WP_003640361.1] or WP_003645788.1 or ZJ316_RS07755 or ZJ316_RS04405 | -
CYTDK3: ITPcytidine 5-phosphotransferase | Cytidine + ITP(3-) → CMP + proton + IDP(3-) | cytoplasm | 2.7.4.14 | cmk [WP_003640590.1] or ZJ316_RS08910 | -
NDPK9: Nucleoside-Diphosphate Kinase (ATP:IDP) | ATP + IDP(3-) ⇌ ADP + ITP(3-) | cytoplasm | 2.7.4.6 | ZJ316_RS02110 or WP_011100930.1 | -
DADNK: Deoxyadenosine Kinase | ATP + 2-deoxyadenosine → ADP + dAMP(2-) + proton | cytoplasm | 2.7.1.145, 2.7.1.74, 2.7.1.76 | (ZJ316_RS06515 or ZJ316_RS05060) and (C7M33_RS11915 [WP_003643169.1] or C7M33_RS10440 [WP_003641239.1] or ZJ316_RS06515 or ZJ316_RS05060) | -
NTD6: 5-Nucleotidase (dAMP) | dAMP(2-) + Water → 2-deoxyadenosine + hydrogenphosphate | cytoplasm | 3.1.3.5, 3.1.3.89 | WP_043992851.1 | -

Genes: ZJ316_RS00185, ZJ316_RS15110, WP_013355992.1, 1284663.3.1080_17.peg, ZJ316_RS05260, WP_015379995.1, coaE, ZJ316_RS07325, WP_003640847.1, ZJ316_RS12730, ZJ316_RS10415, 1284663.3.1409.peg, 1284663.3.3063.peg, WP_043992936.1, ZJ316_RS14770, ZJ316_RS03080, C7M33_RS09425, ZJ316_RS04020, ZJ316_RS07535, udk, cmk, ZJ316_RS08910, ZJ316_RS06515, ZJ316_RS05060, C7M33_RS11915, C7M33_RS10440, WP_003645788.1, gmk, ZJ316_RS04405, ZJ316_RS07755, WP_016510978.1, ZJ316_RS03720, ZJ316_RS11340, C7M33_RS01535, WP_015380203.1, WP_003646319.1, 1284663.3.3064.peg, 1284663.3.2996_18.peg, ZJ316_RS02650, ZJ316_RS12080, 1284663.3.938_19.peg, ZJ316_RS02110, WP_011100930.1, 1284663.3.440_16.peg, WP_043992851.1, ZJ316_RS03060, ZJ316_RS03675, ZJ316_RS15400, ZJ316_RS15575, ZJ316_RS12370, ZJ316_RS15410, ZJ316_RS03680, ZJ316_RS15405, ZJ316_RS13405, 1284663.3.1861_11.peg, 1284663.3.1824_20.peg, WP_003646591.1, ZJ316_RS11935